Pathway: ABC transporters - Dehalogenimonas sp. WBC-2
KEGG pathway dew02010
Organism: Dehalogenimonas sp. WBC-2 (Prokaryotes > Bacteria > Chloroflexota > Dehalogenimonas)
Derived from the reference map by orthology, which does not show that the pathway is active here.
Class: Environmental Information Processing > Membrane transport

[Interactions and regulation (reference wiring, genes placed by orthology)]
* Orthophosphate is linked to the complex of pstB + pstA + pstC + pstS (relation type not given).
* Lipo-oligosaccharide is linked to the complex of DGWBC_0363 [nodI] + DGWBC_0364 [nodJ] (relation type not given).
* Betaine/Choline/L-Proline is linked to the complex of proV + proW + proX (relation type not given).
* L-Valine/L-Leucine/L-Isoleucine is linked to the complex of livF + livG + livM + livH + DGWBC_0958 [livK] (relation type not given).
* Oligopeptide is linked to oppA (relation type not given).
* Cobalt ion is linked to the complex of nikQ + nikM + nikO + nikN (relation type not given).
* Nickel is linked to the complex of nikQ + nikM + nikO (relation type not given).
* Biotin is linked to DGWBC_0640 [bioY] (relation type not given).
* Biotin is linked to DGWBC_0640 [bioY] (relation type not given).

[Genes]
* proX (DGWBC_1285): L-proline glycine betaine binding ABC transporter ProX [K02002]
* proW (DGWBC_1284): L-proline glycine betaine ABC transport system permease ProW [K02001]
* proV (DGWBC_1283): L-proline glycine betaine ABC transport system permease ProV [K02000; EC 7.6.2.9]
* pstS (DGWBC_0106): phosphate ABC transporter PstS [K02040]
* pstS (DGWBC_0118): phosphate ABC transporter PstS [K02040]
* pstC (DGWBC_0107): phosphate transport system permease PstC [K02037]
* pstC (DGWBC_0185): phosphate transport system permease PstC [K02037]
* pstA (DGWBC_0108): phosphate transport system permease PstA [K02038]
* pstA (DGWBC_0186): phosphate transport system permease PstA [K02038]
* pstB (DGWBC_0109): phosphate transport protein PstB [K02036; EC 7.3.2.1]
* pstB (DGWBC_0187): phosphate transport protein PstB [K02036; EC 7.3.2.1]
* DGWBC_0958: branched-chain amino acid ABC transporter [K01999]
* livH (DGWBC_0960): high-affinity branched-chain amino acid transport system permease LivH [K01997]
* livH (DGWBC_0053): high-affinity branched-chain amino acid transport system permease LivH [K01997]
* livM (DGWBC_0054): branched-chain amino acid transport system permease LivM [K01998]
* livM (DGWBC_0959): branched-chain amino acid transport system permease LivM [K01998]
* livG (DGWBC_0955): branched-chain amino acid transport protein LivG [K01995]
* livG (DGWBC_0055): branched-chain amino acid transport protein LivG [K01995]
* livF (DGWBC_0056): branched-chain amino acid transport protein LivF [K01996]
* livF (DGWBC_0957): branched-chain amino acid transport protein LivF [K01996]
* oppA (DGWBC_0757): oligopeptide ABC transporter OppA [K15580]
* oppA (DGWBC_0357): oligopeptide ABC transporter OppA [K15580]
* nikN (DGWBC_1784): NikN nickel ECF transporter [K02009]
* nikM (DGWBC_1783): NikM nickel ECF transporter [K02007]
* nikQ (DGWBC_1785): NikQ energizing module of nickel ECF transporter [K02008]
* nikO (DGWBC_1786): NikO ATPase component of nickel ECF transporter [K02006]
* DGWBC_0640: substratespecific component BioY of biotin ECF transporter [K03523]
* DGWBC_0364: ABC-type multi-drug transport system permease component [K09694]
* DGWBC_0363: ABC transporter ATP-binding protein [K09695]
